MapMan bin: Lipid metabolism > lipid trafficking > endoplasmic reticulum-plastid lipid transfer > TGD lipid importer complex > substrate binding component TGD2
Species: Lupinus albus
Database: MapMan bin assignment (PLAZA 5.0)
Identifier: 5.8.2.2.2
Parent bin: Lipid metabolism > lipid trafficking > endoplasmic reticulum-plastid lipid transfer > TGD lipid importer complex

Genes assigned to this bin (2):
- Lalb_Chr04g0249531
- Lalb_Chr17g0347631
